Carbohydrate-active enzymes of one genome, by CAZy family (locus or protein name [GenBank protein]).
Glycoside Hydrolases (GH) in 42 proteins; GlycosylTransferases (GT) in 36 proteins; Polysaccharide Lyases (PL) in 2 proteins; Carbohydrate Esterases (CE) in 3 proteins; Carbohydrate-Binding Modules (CBM) in 16 proteins

GH1 (5): SAMEA2203393_00385 (Gmud_1) [VFH40835.1]; SAMEA2203393_00793 (Bglh_2) (fragment) [VFH43382.1]; SAMEA2203393_00645 (Bglh_1) [VFH42390.1]; SAMEA2203393_01978 (Gmud_2) [VFH50684.1]; SAMEA2203393_01203 (LacG) [VFH46111.1]
GH2+CBM71+CBM71 (1): SAMEA2203393_00704 (LacZ) [VFH42815.1]
GH13 (5): SAMEA2203393_01086 (Nplt_2) (fragment) [VFH45340.1]; SAMEA2203393_01833 (TreC) [VFH50060.1]; SAMEA2203393_00445 (DexB) [VFH41187.1]; SAMEA2203393_01846 (GtfA) [VFH50128.1]; SAMEA2203393_01367 (AmyS) [VFH47178.1]
GH16 (1): SAMEA2203393_01762 (GlcA) [VFH49725.1]
GH20 (4): SAMEA2203393_02121 [VFH51204.1]; SAMEA2203393_00210 (Strh_3) (fragment) [VFH39964.1]; SAMEA2203393_00191 (Strh_1) (fragment) [VFH39873.1]; SAMEA2203393_00192 (Strh_2) [VFH39876.1]
GH23 (2): SAMEA2203393_01063 [VFH45195.1]; SAMEA2203393_00919 (IaP) [VFH44237.1]
GH25 (2): SAMEA2203393_01539 (LytC) [VFH48371.1]; SAMEA2203393_01025 [VFH44948.1]
GH29 (1): SAMEA2203393_02126 [VFH51224.1]
GH31 (1): SAMEA2203393_00418 (YicI) [VFH41033.1]
GH32 (2): SAMEA2203393_01745 (SacA) [VFH49639.1]; SAMEA2203393_01673 (ScrB) [VFH49240.1]
GH35 (1): SAMEA2203393_00194 (BgaC) [VFH39886.1]
GH36 (1): SAMEA2203393_01850 (AgaN) [VFH50147.1]
GH38 (1): SAMEA2203393_02123 (MngB) [VFH51212.1]
GH73 (1): SAMEA2203393_01004 (Lytb_3) [VFH44801.1]
GH77 (1): SAMEA2203393_02086 (MalM) [VFH51062.1]
GH85+CBM32 (1): SAMEA2203393_00577 (Strh_4) [VFH41970.1]
GH88 (1): SAMEA2203393_00427 (UgL) [VFH41081.1]
GH92 (1): SAMEA2203393_02125 [VFH51220.1]
GH95 (2): SAMEA2203393_02138 [VFH51273.1]; SAMEA2203393_01604 [VFH48822.1]
GH98+CBM47+CBM47+CBM47 (1): SAMEA2203393_02137 [VFH51269.1]
GH101+CBM32 (1): SAMEA2203393_00467 [VFH41327.1]
GH125 (1): SAMEA2203393_02124 [VFH51216.1]
GT2 (9): SAMEA2203393_01567 (GtrB) [VFH48567.1]; SAMEA2203393_01713 (Hyad_2) [VFH49470.1]; SAMEA2203393_00226 (PgaC) [VFH40041.1]; SAMEA2203393_00454 (WchV) [VFH41251.1]; SAMEA2203393_00207 (Kfoc_1) (fragment) [VFH39949.1]; SAMEA2203393_01719 (Hyad_3) [VFH49503.1]; SAMEA2203393_00271 (Kfoc_2) [VFH40262.1]; SAMEA2203393_01351 (Hyad_1) [VFH47078.1]; SAMEA2203393_00208 (fragment) [VFH39954.1]
GT2+GT8 (1): SAMEA2203393_01722 (Gspa_7) [VFH49521.1]
GT4 (6): SAMEA2203393_01122 (MgtA) [VFH45561.1]; SAMEA2203393_00270 (EpsG) (fragment) [VFH40259.1]; SAMEA2203393_01707 (TagE) [VFH49434.1]; SAMEA2203393_01121 (CpoA) [VFH45554.1]; SAMEA2203393_00452 (WchF) [VFH41238.1]; SAMEA2203393_01352 (CotsA) [VFH47085.1]
GT5 (1): SAMEA2203393_01167 (GlgA) [VFH45862.1]
GT8 (7): SAMEA2203393_00536 (Gspa_1) (fragment) [VFH41729.1]; SAMEA2203393_01720 (Gspa_6) [VFH49509.1]; SAMEA2203393_01715 (Gspa_3) [VFH49479.1]; SAMEA2203393_01714 (Gspa_2) [VFH49477.1]; SAMEA2203393_01718 (Gspa_5) [VFH49497.1]; SAMEA2203393_01721 (fragment) [VFH49515.1]; SAMEA2203393_01706 [VFH49428.1]
GT8+GT101 (1): SAMEA2203393_01716 (Gspa_4) [VFH49485.1]
GT28 (1): SAMEA2203393_00743 (MurG) [VFH43071.1]
GT35 (1): SAMEA2203393_02085 (Glgp-2) [VFH51059.1]
GT51 (3): SAMEA2203393_01970 (Pbp2A) [VFH50651.1]; SAMEA2203393_00468 (Pbp1A) [VFH41333.1]; SAMEA2203393_02078 (Pbp1B) [VFH51032.1]
GT113 (1): SAMEA2203393_01717 [VFH49491.1]
GT119 (2): SAMEA2203393_01112 (FtsW) [VFH45502.1]; SAMEA2203393_00856 (RodA) [VFH43827.1]
GT121 (1): SAMEA2203393_01845 [VFH50127.1]
PL12 (1): SAMEA2203393_00432 [VFH41112.1]
CE4 (1): SAMEA2203393_01453 (PgdA) [VFH47772.1]
CE7 (1): SAMEA2203393_01645 (CaH) [VFH49073.1]
CE9 (1): SAMEA2203393_02011 (NagA) [VFH50813.1]
CBM34+GH13 (1): SAMEA2203393_01085 (Nplt_1) (fragment) [VFH45333.1]
CBM40+GH33 (1): neuraminidase (Nana_2) [VFH49059.1]
CBM41+CBM41+CBM48+GH13 (1): SAMEA2203393_00388 (Pula_1) [VFH40854.1]
CBM41+CBM48+GH13 (1): SAMEA2203393_01162 (Pula_2) [VFH45827.1]
CBM47 (2): SAMEA2203393_00875 (Ply_1) (fragment) [VFH43955.1]; SAMEA2203393_00874 (FlaR) (fragment) [VFH43948.1]
CBM48+GH13 (1): SAMEA2203393_01164 (GlgB) [VFH45842.1]
CBM50 (2): SAMEA2203393_00232 (XlyA) [VFH40071.1]; SAMEA2203393_02020 [VFH50847.1]
CBM70+PL8 (1): SAMEA2203393_00420 [VFH41045.1]

Together, these records describe Streptococcus pneumoniae 2245STDY5605682.